L-proline degradation

Organism: Dioscorea rotundata
Source: DrotundataCyc enzyme list, placed on PMN pathways by enzyme name (computationally predicted pathway/genome database)

Identifier: PROUT-PWY
Synonyms: L-proline utilization
Pathway class: L-proline Degradation
Evidence in the reference record: experimental

Summary (from the reference record of this pathway):
Like in other organisms, proline degradation in plants is catalyzed by sequential actions of two enzymes, proline dehydrogenase 1 and 1-pyrroline-5-carboxylate dehydrogenase. The cofactor of the former is unknown, whereas 1-pyrroline-5-carboxylate dehydrogenase uses both NAD+ and NADP+ as a cofactor, with a preference for NAD+. Both enzymes are localized in the mitochondria [PMID 12223682].

Reaction steps:
1. an electron-transfer quinone + L-proline [in] => an electron-transfer quinol + H+ [in] + (S)-1-pyrroline-5-carboxylate [in] (EC 1.5.5.2; RXN-14903; location: inner membrane (sensu Gram-negative Bacteria))
   enzyme: proline dehydrogenase, encoded by DRNTG_20258, DRNTG_04303, DRNTG_07523
2. H+ + H2O + (S)-1-pyrroline-5-carboxylate <=> L-glutamate 5-semialdehyde (SPONTPRO-RXN; spontaneous)
3. L-glutamate 5-semialdehyde + H2O + NAD+ => L-glutamate + NADH + 2 H+ (EC 1.2.1.88; RXN-14116)
   no enzyme is linked to this step in the database

Genes (3): DRNTG_20258, DRNTG_04303, DRNTG_07523
